Organism: Mobilitalea sibirica. Proteins placed by automatic annotation (unreviewed entries).

Other members. Genes: I5677_09030 (A0A8J7L2N6)

Pathway: L-methionine biosynthesis via salvage pathway (amino-acid biosynthesis) in Mobilitalea sibirica.
